Organism: Potamotrygon motoro. Proteins placed by automatic annotation (unreviewed entries).

Member: carnitine O-palmitoyltransferase (EC 2.3.1.21). Genes: CPT1A (A0A5J6SD74)
  (R)-carnitine + hexadecanoyl-CoA = O-hexadecanoyl-(R)-carnitine + CoA [RHEA:12661]
Member: carnitine O-palmitoyltransferase (EC 2.3.1.21); carnitine O-octanoyltransferase (EC 2.3.1.137). Genes: CPT2 (A0A5J6SF37)
  (R)-carnitine + hexadecanoyl-CoA = O-hexadecanoyl-(R)-carnitine + CoA [RHEA:12661]
  octanoyl-CoA + (R)-carnitine = O-octanoyl-(R)-carnitine + CoA [RHEA:17177]
  4,8-dimethylnonanoyl-CoA + (R)-carnitine = O-4,8-dimethylnonanoyl-(R)-carnitine + CoA [RHEA:44860]
  dodecanoyl-CoA + (R)-carnitine = O-dodecanoyl-R-carnitine + CoA [RHEA:40279]
  (R)-carnitine + (9Z)-octadecenoyl-CoA = O-(9Z)-octadecenoyl-(R)-carnitine + CoA [RHEA:44856]
  tetradecanoyl-CoA + (R)-carnitine = O-tetradecanoyl-(R)-carnitine + CoA [RHEA:44832]
  decanoyl-CoA + (R)-carnitine = O-decanoyl-(R)-carnitine + CoA [RHEA:44828]
  (R)-carnitine + octadecanoyl-CoA = O-octadecanoyl-(R)-carnitine + CoA [RHEA:44840]
  eicosanoyl-CoA + (R)-carnitine = O-eicosanoyl-(R)-carnitine + CoA [RHEA:44844]
  (9Z)-tetradecenoyl-CoA + (R)-carnitine = O-(9Z)-tetradecenoyl-(R)-carnitine + CoA [RHEA:44848]
  (5Z)-tetradecenoyl-CoA + (R)-carnitine = O-(5Z)-tetradecenoyl-(R)-carnitine + CoA [RHEA:44852]

Pathway: fatty acid beta-oxidation (lipid metabolism) in Potamotrygon motoro.
